One subsystem of EMBL GEMs Litoreibacter arenae DSM 19593, a genome-scale metabolic model of Litoreibacter arenae DSM 19593: 5 reactions and 7 genes.
The model file names no subsystems; reactions are grouped by the subsystem or pathway that their identifiers have in BiGG, VMH, KEGG or MetaCyc, so a group may be only a fragment of its pathway.

1. Malate synthase, EC 2.3.3.9
   Acetyl-CoA + Glyoxylate + H2O => CoA + H+ + L-Malate  (cytosol)
   Genes: WP_021101806.1

2. Malic enzyme (NADP), EC 1.1.1.40
   L-Malate + NADP+ => CO2 + NADPH + Pyruvate  (cytosol)
   Genes: WP_021101544.1 or WP_021102681.1

3. Inorganic diphosphatase, EC 3.6.1.1
   H2O + Diphosphate => H+ + 2 Phosphate  (cytosol)
   Genes: WP_021099494.1 or WP_021099888.1 or WP_051153552.1

4. Inorganic triphosphatase, EC 3.6.1.25
   H2O + Inorganic triphosphate => H+ + Phosphate + Diphosphate  (cytosol)
   Genes: WP_021099888.1 or WP_051153552.1

5. Phosphoenolpyruvate carboxykinase, EC 4.1.1.49
   ATP + Oxaloacetate => ADP + CO2 + Phosphoenolpyruvate  (cytosol)
   Genes: WP_021102007.1

Genes: WP_021101806.1, WP_021101544.1, WP_021102681.1, WP_021099494.1, WP_021099888.1, WP_051153552.1, WP_021102007.1

Subsystem: Anaplerotic Reactions